Organism: Flavobacterium petrolei. Proteins placed by automatic annotation (unreviewed entries).

Sub-pathway: menaquinol from 1,4-dihydroxy-2-naphthoate
Step 1 of 2: 1,4-dihydroxy-2-naphthoate polyprenyltransferase (EC 2.5.1.74). Genes: menA (DR871_007075, A0A482TUQ7)
  an all-trans-polyprenyl diphosphate + 1,4-dihydroxy-2-naphthoate + H(+) = a 2-demethylmenaquinol + CO2 + diphosphate [RHEA:26478]
Step 2 of 2: demethylmenaquinone methyltransferase (EC 2.1.1.163). Genes: ubiE (DR871_006095, A0A482TQ23)
  a 2-demethylmenaquinol + S-adenosyl-L-methionine = a menaquinol + S-adenosyl-L-homocysteine + H(+) [RHEA:42640]

Not placed at a step:
Member: 2-succinyl-5-enolpyruvyl-6-hydroxy-3-cyclohexene-1-carboxylic-acid synthase (EC 2.2.1.9). Genes: menD (DR871_007040, A0A482TLA7)
  isochorismate + 2-oxoglutarate + H(+) = 5-enolpyruvoyl-6-hydroxy-2-succinyl-cyclohex-3-ene-1-carboxylate + CO2 [RHEA:25593]
Member: 1,4-dihydroxy-2-naphthoyl-CoA synthase (EC 4.1.3.36). Genes: menB (DR871_007060, A0A482TIF3)
  2-succinylbenzoyl-CoA + H(+) = 1,4-dihydroxy-2-naphthoyl-CoA + H2O [RHEA:26562]

Pathway: menaquinone biosynthesis (quinol/quinone metabolism) in Flavobacterium petrolei.
